Fatty acid biosynthesis - Marinicellulosiphila megalodicopiae
KEGG pathway mmeg00061
Organism: Marinicellulosiphila megalodicopiae (Prokaryotes > Bacteria > other Gammaproteobacteria > Marinicellulosiphila)
The steps and any description are KEGG's general ones. This genome's genes are matched to them by orthology.
Only part of this genome's gene assignments is listed here.
Class: Metabolism > Lipid metabolism

Reactions:
Acetyl-CoA <=> Malonyl-CoA. ATP + Acetyl-CoA + HCO3- <=> ADP + Orthophosphate + Malonyl-CoA (R00742, EC 6.4.1.2). Catalysed by acetyl-CoA carboxylase, biotin carboxylase subunit: TYM08_P0740.
